Glyoxylate cycle in Glutamicibacter creatinolyticus

Class: Carbohydrate metabolism. Proteins placed by automatic annotation (unreviewed entries).

Sub-pathway: (S)-malate from isocitrate
Step 2 of 2: malate synthase (EC 2.3.3.9). Genes: GcLGCM259_2807 (A0A5B7WZ49)
  glyoxylate + acetyl-CoA + H2O = (S)-malate + CoA + H(+) [RHEA:18181]
